Mitophagy - animal - Tyto alba (Barn owl)
KEGG pathway tala04137
Organism: Tyto alba (Barn owl) (Eukaryotes > Animals > Birds > Strigiformes)
Projected from a reference pathway through KEGG orthologs, so not all of it need apply to this organism.
Class: Cellular Processes > Transport and catabolism

Interactions and regulation (reference wiring, genes placed by orthology)
  AMFR activates the complex of UBA52 group (UBA52, RPS27A, UBB, UBC) + MFN1 group (MFN1, MFN2, RHOT1, FKBP8, TOMM70, 104368223 [RHOT2], 122154571 [FKBP8]) by ubiquitination.
  SMURF2/SMURF1 activates the complex of UBA52 group + MFN1 group by ubiquitination.
  TRAF2 activates the complex of UBA52 group + MFN1 group by ubiquitination.
  MARCHF5 activates the complex of UBA52 group + MFN1 group by ubiquitination.
  AMBRA1 activates PINK1.
  PINK1 activates BCL2L1 by phosphorylation.
  BCL2L1 inhibits PGAM5.
  PGAM5 inhibits FUNDC1 by dephosphorylation.
  FUNDC1 binds GABARAPL2 group (GABARAPL2, GABARAPL1, MAP1LC3B, MAP1LC3C, MAP1LC3A, 116963068 [MAP1LC]).
  The complex of PINK1 + 116959776 [TOM40]/122152505 [TOM40] + TOMM70 + TOMM20 + TOMM7 activates SIAH1, ARIH1 and 104356322 [BECN]/122152830 [BECN].
  The complex of PINK1 + 116959776 [TOM40]/122152505 [TOM40] + TOMM70 + TOMM20 + TOMM7 activates PRKN by phosphorylation.
  ARIH1 activates the complex of UBA52 group + MFN1 group by ubiquitination.
  SIAH1 activates the complex of UBA52 group + MFN1 group by ubiquitination.
  PRKN activates the complex of UBA52 group + MFN1 group by ubiquitination.
  PRKN inhibits MFN2.
  MFN2 binds OPA1.
  MUL1/116958981 [MUL1] activates the complex of UBA52 group + MFN1 group by ubiquitination.
  TBK1 activates SQSTM1, CALCOCO2 and OPTN by phosphorylation.
  CALCOCO2 binds GABARAPL2 group.
  SQSTM1 binds GABARAPL2 group.
  OPTN binds GABARAPL2 group.
  USP8 activates PRKN.
  USP15 inhibits MFN1 group.
  MFN1 group binds TAX1BP1, SQSTM1, CALCOCO2, OPTN and NBR1.
  TAX1BP1 binds GABARAPL2 group.
  NBR1 binds GABARAPL2 group.
  USP30 inhibits MFN1 group.
  CSNK2A2/CSNK2A1 inhibits FUNDC1 by phosphorylation.
  SRC inhibits FUNDC1 by phosphorylation.
  ULK1 activates FUNDC1, BNIP3 and BNIP3L by phosphorylation.
  BNIP3L binds GABARAPL2 group.
  BNIP3 binds GABARAPL2 group.
  EIF2AK3 phosphorylates EIF2S1.
  EIF2S1 activates ATF4.
  ATF4 induces expression of PRKN.
  HRAS group (HRAS, KRAS, NRAS, MRAS, RRAS2) indirectly activates HIF1A.
  HIF1A induces expression of BNIP3 and BNIP3L.
  MAPK9/MAPK10/MAPK8 activates JUN by phosphorylation.
  E2F1 induces expression of BNIP3.
  BCL2L13 binds GABARAPL2 group.
  FKBP8/122154571 [FKBP8] binds GABARAPL2 group.
  MUL1/116958981 [MUL1] binds GABARAPL2 group.
  SAMM50 binds GABARAPL2 group.
  PHB2 binds GABARAPL2 group.
  NLRX1 binds GABARAPL2 group.
  MTX3/MTX2/MTX1 binds GABARAPL2 group.
  FOXO3 activates CITED2.
  CITED2 represses expression of BNIP3L.
  RABGEF1 activates RAB5A/RAB5B/RAB5C.
  The complex of MON1A + CCZ1 activates RAB7A/RAB7B.
  PRKN indirectly activates MITF and TFEB.
  TBC1D15 activates RAB7A/RAB7B.

Genes
  AMBRA1 (104369062): activating molecule in BECN1-regulated autophagy protein 1 isoform X1 [K17985]
  PINK1 (104368887): serine/threonine-protein kinase PINK1, mitochondrial [K05688; EC 2.7.11.1]
  TOMM7 (116961255): mitochondrial import receptor subunit TOM7 homolog [K17771]
  116959776: mitochondrial import receptor subunit TOM40B-like isoform X1 [K11518]
  122152505: mitochondrial import receptor subunit TOM40B-like isoform X1 [K11518]
  TOMM20 (104362417): mitochondrial import receptor subunit TOM20 homolog [K17770]
  TOMM70 (104360433): mitochondrial import receptor subunit TOM70 [K17768]
  PRKN (116965931): E3 ubiquitin-protein ligase parkin [K04556; EC 2.3.2.31]
  MARCHF5 (104358387): E3 ubiquitin-protein ligase MARCHF5 isoform X1 [K10660; EC 2.3.2.27]
  TRAF2 (104362632): TNF receptor-associated factor 2 isoform X1 [K03173; EC 2.3.2.27]
  SMURF2 (104359181): E3 ubiquitin-protein ligase SMURF2 [K04678; EC 2.3.2.26]
  SMURF1 (104368336): E3 ubiquitin-protein ligase SMURF1 isoform X1 [K04678; EC 2.3.2.26]
  AMFR (104366746): E3 ubiquitin-protein ligase AMFR isoform X2 [K10636; EC 2.3.2.36]
  MUL1 (104363827): mitochondrial ubiquitin ligase activator of NFKB 1 [K15688; EC 2.3.2.27]
  116958981: mitochondrial ubiquitin ligase activator of nfkb 1-A-like [K15688; EC 2.3.2.27]
  SIAH1 (104363832): E3 ubiquitin-protein ligase SIAH1 isoform X1 [K04506; EC 2.3.2.27]
  ARIH1 (104366066): E3 ubiquitin-protein ligase ARIH1 isoform X2 [K11968; EC 2.3.2.31]
  MFN1 (104366718): mitofusin-1 isoform X1 [K21356; EC 3.6.5.-]
  MFN2 (104364188): mitofusin-2 [K06030; EC 3.6.5.-]
  RHOT1 (104362905): mitochondrial Rho GTPase 1 isoform X1 [K07870; EC 3.6.5.-]
  104368223: mitochondrial Rho GTPase 2 isoform X2 [K07871; EC 3.6.5.-]
  UBA52 (116961751): ubiquitin-60S ribosomal protein L40 [K02927]
  RPS27A (104355814): ubiquitin-40S ribosomal protein S27a [K02977]
  UBB (104362786): polyubiquitin-B isoform X1 [K08770]
  UBC (122154699): polyubiquitin-C [K08770]
  TAX1BP1 (104365424): tax1-binding protein 1 isoform X2 [K21347]
  SQSTM1 (104359955): sequestosome-1 isoform X1 [K14381]
  CALCOCO2 (104363425): calcium-binding and coiled-coil domain-containing protein 2 [K21348]
  OPTN (104368109): optineurin isoform X1 [K19946]
  NBR1 (104355780): next to BRCA1 gene 1 protein isoform X1 [K17987]
  TBK1 (104362697): serine/threonine-protein kinase TBK1 [K05410; EC 2.7.11.10]
  GABARAPL2 (104357379): gamma-aminobutyric acid receptor-associated protein-like 2 [K08341]
  GABARAPL1 (104363715): gamma-aminobutyric acid receptor-associated protein-like 1 [K08341]
  MAP1LC3B (104357871): microtubule-associated proteins 1A/1B light chain 3B [K10435]
  MAP1LC3C (104360498): microtubule-associated proteins 1A/1B light chain 3C [K10435]
  MAP1LC3A (104361862): microtubule-associated proteins 1A/1B light chain 3A [K10435]
  116963068: microtubule-associated proteins 1A/1B light chain 3C-like [K10435]
  104356322: beclin-1 [K08334]
  122152830: beclin-1 [K08334]
  USP8 (104355927): ubiquitin carboxyl-terminal hydrolase 8 isoform X1 [K11839; EC 3.4.19.12]
  USP15 (104361781): ubiquitin carboxyl-terminal hydrolase 15 isoform X1 [K21343; EC 3.4.19.12]
  USP30 (104366708): ubiquitin carboxyl-terminal hydrolase 30 isoform X2 [K11851; EC 3.4.19.12]
  BCL2L1 (104358045): bcl-2-like protein 1 [K04570]
  PGAM5 (104365135): serine/threonine-protein phosphatase PGAM5, mitochondrial isoform X1 [K15637; EC 3.1.3.16]
  CSNK2A2 (104360737): casein kinase II subunit alpha' isoform X1 [K03097; EC 2.7.11.1]
  CSNK2A1 (104362926): casein kinase II subunit alpha isoform X1 [K03097; EC 2.7.11.1]
  SRC (116964309): proto-oncogene tyrosine-protein kinase Src isoform X1 [K05704; EC 2.7.10.2]
  ULK1 (104368331): serine/threonine-protein kinase ULK1 isoform X1 [K21357; EC 2.7.11.1]
  FUNDC1 (104364537): FUN14 domain-containing protein 1 [K17986]
  BNIP3 (104362287): BCL2/adenovirus E1B 19 kDa protein-interacting protein 3 [K15464]
  BNIP3L (104359345): BCL2/adenovirus E1B 19 kDa protein-interacting protein 3-like [K15465]
  BCL2L13 (104364095): bcl-2-like protein 13 [K15485]
  FKBP8 (104368087): peptidyl-prolyl cis-trans isomerase FKBP8 [K09574; EC 5.2.1.8]
  122154571: LOW QUALITY PROTEIN: peptidyl-prolyl cis-trans isomerase FKBP8-like [K09574; EC 5.2.1.8]
  SAMM50 (104367799): sorting and assembly machinery component 50 homolog isoform X1 [K07277]
  PHB2 (104361135): prohibitin-2 [K17081]
  NLRX1 (104365471): NLR family member X1 isoform X1 [K12653]
  MTX3 (104359145): metaxin-3 isoform X1 [K17776]
  MTX2 (104362730): metaxin-2 isoform X1 [K17776]
  MTX1 (104363052): metaxin-1 [K17776]
  EIF2AK3 (104368383): eukaryotic translation initiation factor 2-alpha kinase 3 [K08860; EC 2.7.11.1]
  EIF2S1 (104360204): eukaryotic translation initiation factor 2 subunit 1 [K03237]
  ATF4 (104367768): cyclic AMP-dependent transcription factor ATF-4 [K04374]
  MAPK9 (104360918): mitogen-activated protein kinase 9 isoform X1 [K04440; EC 2.7.11.24]
  MAPK10 (104365312): mitogen-activated protein kinase 10 isoform X5 [K04440; EC 2.7.11.24]
  MAPK8 (104368953): mitogen-activated protein kinase 8 isoform X1 [K04440; EC 2.7.11.24]
  JUN (104356824): transcription factor AP-1 [K04448]
  HRAS (104365067): GTPase HRas [K02833]
  KRAS (104360689): GTPase KRas [K07827]
  NRAS (104364594): GTPase NRas [K07828]
  MRAS (104369105): ras-related protein M-Ras [K07831]
  RRAS2 (104358867): ras-related protein R-Ras2 isoform X1 [K07830]
  E2F1 (104368510): transcription factor E2F1 [K17454]
  HIF1A (104356715): hypoxia-inducible factor 1-alpha isoform X2 [K08268]
  FOXO3 (104365402): forkhead box protein O3 isoform X1 [K09408]
  CITED2 (122153763): cbp/p300-interacting transactivator 2 [K21361]
  MITF (104359057): microphthalmia-associated transcription factor isoform X10 [K09455]
  TFEB (104358445): transcription factor EB [K15590]
  RABGEF1 (104364532): rab5 GDP/GTP exchange factor isoform X1 [K20131]
  RAB5A (104361239): ras-related protein Rab-5A [K07887]
  RAB5B (116961456): ras-related protein Rab-5B [K07888]
  RAB5C (104369118): ras-related protein Rab-5C [K07889]
  MON1A (104358791): vacuolar fusion protein MON1 homolog A isoform X1 [K20195]
  CCZ1 (104355902): vacuolar fusion protein CCZ1 homolog [K27045]
  RAB7A (104363699): ras-related protein Rab-7a [K07897; EC 3.6.5.2]
  RAB7B (104365610): ras-related protein Rab-7b isoform X1 [K07898]
  TBC1D15 (104358179): TBC1 domain family member 15 [K20168]
  ATG9A (104366883): autophagy-related protein 9A [K17907]
  ATG9B (116963718): autophagy-related protein 9B [K17907]
  OPA1 (104365017): dynamin-like 120 kDa protein, mitochondrial isoform X1 [K17079; EC 3.6.5.5]
  VCP (104362504): transitional endoplasmic reticulum ATPase [K13525]
